Glycerophospholipid metabolism - Thermothelomyces thermophilus
KEGG pathway mtm00564
Organism: Thermothelomyces thermophilus (Eukaryotes > Fungi > Ascomycetes > Sordariomycetes)
Projected from a reference pathway through KEGG orthologs, so not all of it need apply to this organism.
Class: Metabolism > Lipid metabolism

[Phosphatidylcholine (PC) biosynthesis, PE => PC (module M00091, complete in this genome)]
1. Phosphatidylethanolamine => Phosphatidyl-N-methylethanolamine. S-Adenosyl-L-methionine + Phosphatidylethanolamine <=> S-Adenosyl-L-homocysteine + Phosphatidyl-N-methylethanolamine (R02056, EC 2.1.1.17). Catalysed by phosphatidylethanolamine/phosphatidyl-N-methylethanolamine N-methyltransferase: MYCTH_2094032; phosphatidylethanolamine N-methyltransferase: MYCTH_2298766.
2. Phosphatidyl-N-methylethanolamine => Phosphatidyl-N-dimethylethanolamine. S-Adenosyl-L-methionine + Phosphatidyl-N-methylethanolamine <=> S-Adenosyl-L-homocysteine + Phosphatidyl-N-dimethylethanolamine (R03424, EC 2.1.1.71). Catalysed by phosphatidylethanolamine/phosphatidyl-N-methylethanolamine N-methyltransferase: MYCTH_2094032.
3. Phosphatidyl-N-dimethylethanolamine => Phosphatidylcholine. S-Adenosyl-L-methionine + Phosphatidyl-N-dimethylethanolamine <=> S-Adenosyl-L-homocysteine + Phosphatidylcholine (R01320, EC 2.1.1.71). Catalysed by phosphatidylethanolamine/phosphatidyl-N-methylethanolamine N-methyltransferase: MYCTH_2094032.

[Phosphatidylethanolamine (PE) biosynthesis, ethanolamine => PE (module M00092, complete in this genome)]
1. Ethanolamine => Ethanolamine phosphate. ATP + Ethanolamine <=> ADP + Ethanolamine phosphate (R01468, EC 2.7.1.82). Catalysed by ethanolamine kinase: MYCTH_2296676.
2. Ethanolamine phosphate => CDP-ethanolamine. CTP + Ethanolamine phosphate <=> Diphosphate + CDP-ethanolamine (R02038, EC 2.7.7.14). Catalysed by ethanolamine-phosphate cytidylyltransferase: MYCTH_2302666.
3. CDP-ethanolamine => Phosphatidylethanolamine. CDP-ethanolamine + 1,2-Diacyl-sn-glycerol <=> CMP + Phosphatidylethanolamine (R02057, EC 2.7.8.1). Catalysed by ethanolaminephosphotransferase: MYCTH_2294110, MYCTH_2298163.

[Phosphatidylethanolamine (PE) biosynthesis, PA => PS => PE (module M00093, complete in this genome)]
1. Phosphatidate => CDP-diacylglycerol. CTP + Phosphatidate <=> Diphosphate + CDP-diacylglycerol (R01799, EC 2.7.7.41). Catalysed by phosphatidate cytidylyltransferase: MYCTH_2134429.
2. CDP-diacylglycerol => Phosphatidylserine. CDP-diacylglycerol + L-Serine <=> CMP + Phosphatidylserine (R01800, EC 2.7.8.8). Catalysed by CDP-diacylglycerol---serine O-phosphatidyltransferase: MYCTH_2309299.
3. Phosphatidylserine => Phosphatidylethanolamine. Phosphatidylserine <=> Phosphatidylethanolamine + CO2 (R02055, EC 4.1.1.65). Catalysed by phosphatidylserine decarboxylase: MYCTH_2308819, MYCTH_2300482, MYCTH_2302034.

[Phosphatidylcholine (PC) biosynthesis, choline => PC (module M00090, partly present)]
1. Choline => Choline phosphate. ATP + Choline <=> ADP + Choline phosphate (R01021, EC 2.7.1.32). Catalysed by choline kinase: MYCTH_2297591.
2. Choline phosphate => CDP-choline. CTP + Choline phosphate <=> Diphosphate + CDP-choline (R01890, EC 2.7.7.15). Catalysed by choline-phosphate cytidylyltransferase: MYCTH_111814.
3. CDP-choline => Phosphatidylcholine. Reaction R01321. No gene is listed for this step.

[Further reactions]
  Acetylcholine => Choline. Acetylcholine + H2O <=> Choline + Acetate (R01026, EC 3.1.1.7). Catalysed by acetylcholinesterase: MYCTH_2296814, MYCTH_51856.
  Phosphatidylcholine => Phosphatidate. Phosphatidylcholine + H2O <=> Phosphatidate + Choline (R01310, EC 3.1.4.4). Catalysed by phospholipase D1/2: MYCTH_2307396, MYCTH_2096092, MYCTH_2299507.
  Phosphatidate => 1,2-Diacyl-sn-glycerol. Phosphatidate + H2O <=> 1,2-Diacyl-sn-glycerol + Orthophosphate (R02239, EC 3.1.3.4). Catalysed by phosphatidate phosphatase LPIN: MYCTH_2296156; diacylglycerol diphosphate phosphatase / phosphatidate phosphatase: MYCTH_52645.
  1,2-Diacyl-sn-glycerol => Diacylglycerylhomoserine. 1,2-Diacyl-sn-glycerol + S-Adenosyl-L-methionine <=> Diacylglycerylhomoserine + 5'-Methylthioadenosine (R09072). Catalysed by betaine lipid synthase: MYCTH_2294384.
  Diacylglycerylhomoserine => Diacylglyceryl-N,N,N-trimethylhomoserine. Diacylglycerylhomoserine + 3 S-Adenosyl-L-methionine <=> Diacylglyceryl-N,N,N-trimethylhomoserine + 3 S-Adenosyl-L-homocysteine (R09073). Catalysed by betaine lipid synthase: MYCTH_2294384.
  1,2-Diacyl-sn-glycerol => Phosphatidate. CTP + 1,2-Diacyl-sn-glycerol <=> CDP + Phosphatidate (R09944, EC 2.7.1.174). Catalysed by diacylglycerol kinase (CTP): MYCTH_2311577.
  Phosphatidylcholine => 1-Acyl-sn-glycero-3-phosphocholine. Phosphatidylcholine + H2O <=> 1-Acyl-sn-glycero-3-phosphocholine + Fatty acid (R01315, EC 3.1.1.4). Catalysed by TAG lipase / steryl ester hydrolase / phospholipase A2 / LPA acyltransferase: MYCTH_2308988; cytosolic phospholipase A2: MYCTH_2299007.
  1-Acyl-sn-glycero-3-phosphocholine => Phosphatidylcholine. Acyl-CoA + 1-Acyl-sn-glycero-3-phosphocholine <=> CoA + Phosphatidylcholine (R01318, EC 2.3.1.23). Catalysed by lysophospholipid acyltransferase: MYCTH_2304133.
  1-Acyl-sn-glycero-3-phosphocholine => sn-Glycero-3-phosphocholine. 1-Acyl-sn-glycero-3-phosphocholine + H2O <=> sn-Glycero-3-phosphocholine + Fatty acid (R02746, EC 3.1.1.5). Catalysed by lysophospholipid hydrolase: MYCTH_2299100.
  sn-Glycero-3-phosphocholine => sn-Glycerol 3-phosphate + Choline. sn-Glycero-3-phosphocholine + H2O <=> Choline + sn-Glycerol 3-phosphate (R01030, EC 3.1.4.46). Catalysed by glycerophosphoryl diester phosphodiesterase: MYCTH_2309720.
  sn-Glycerol 3-phosphate <=> Glycerone phosphate. sn-Glycerol 3-phosphate + NAD+ <=> Glycerone phosphate + NADH + H+ (R00842, EC 1.1.1.8). Catalysed by glycerol-3-phosphate dehydrogenase (NAD+): MYCTH_2313529.
  Acylglycerone phosphate => 1-Acyl-sn-glycerol 3-phosphate. 1-Acyl-sn-glycerol 3-phosphate + NADP+ <=> Acylglycerone phosphate + NADPH + H+ (R02756, EC 1.1.1.101). Catalysed by 1-acylglycerone phosphate reductase: MYCTH_2310396.
  1-Acyl-sn-glycerol 3-phosphate => Phosphatidate. Phosphatidate + CoA <=> 1-Acyl-sn-glycerol 3-phosphate + Acyl-CoA (R02241, EC 2.3.1.51). Catalysed by lysophosphatidate acyltransferase: MYCTH_2303614; lysophospholipid acyltransferase: MYCTH_2304133; TAG lipase / steryl ester hydrolase / phospholipase A2 / LPA acyltransferase: MYCTH_2308988; 1-acylglycerol-3-phosphate O-acyltransferase: MYCTH_2090897.
  sn-Glycerol 3-phosphate <=> Glycerone phosphate. sn-Glycerol 3-phosphate + FAD <=> Glycerone phosphate + FADH2 (R00848, EC 1.1.5.3). Catalysed by glycerol-3-phosphate dehydrogenase: MYCTH_104076.
  sn-Glycerol 3-phosphate => 1-Acyl-sn-glycerol 3-phosphate. sn-Glycerol 3-phosphate + Acyl-CoA <=> 1-Acyl-sn-glycerol 3-phosphate + CoA (R00851, EC 2.3.1.15). Catalysed by glycerol-3-phosphate O-acyltransferase / dihydroxyacetone phosphate acyltransferase: MYCTH_2306608.
  2-Acyl-sn-glycero-3-phosphocholine => sn-Glycero-3-phosphocholine. 2-Acyl-sn-glycero-3-phosphocholine + H2O <=> sn-Glycero-3-phosphocholine + Fatty acid (R02747, EC 3.1.1.5). Catalysed by lysophospholipid hydrolase: MYCTH_2299100.
  Phosphatidylethanolamine => Phosphatidate. Phosphatidylethanolamine + H2O <=> Ethanolamine + Phosphatidate (R02051, EC 3.1.4.4). Catalysed by phospholipase D1/2: MYCTH_2307396, MYCTH_2096092, MYCTH_2299507.
  Phosphatidylethanolamine => 1-Acyl-sn-glycero-3-phosphoethanolamine. Phosphatidylethanolamine + H2O <=> 1-Acyl-sn-glycero-3-phosphoethanolamine + Fatty acid (R02053, EC 3.1.1.4). Catalysed by TAG lipase / steryl ester hydrolase / phospholipase A2 / LPA acyltransferase: MYCTH_2308988; cytosolic phospholipase A2: MYCTH_2299007.
  1-Acyl-sn-glycero-3-phosphoethanolamine => sn-Glycero-3-phosphoethanolamine. 1-Acyl-sn-glycero-3-phosphoethanolamine + H2O <=> Fatty acid + sn-Glycero-3-phosphoethanolamine (R03416, EC 3.1.1.5). Catalysed by lysophospholipid hydrolase: MYCTH_2299100.
  sn-Glycero-3-phosphoethanolamine => Ethanolamine + sn-Glycerol 3-phosphate. sn-Glycero-3-phosphoethanolamine + H2O <=> Ethanolamine + sn-Glycerol 3-phosphate (R01470, EC 3.1.4.46). Catalysed by glycerophosphoryl diester phosphodiesterase: MYCTH_2309720.
  1-Acyl-sn-glycero-3-phosphoethanolamine => Phosphatidylethanolamine. Phosphatidylethanolamine + CoA <=> 1-Acyl-sn-glycero-3-phosphoethanolamine + Acyl-CoA (R04480, EC 2.3.1.23). Catalysed by lysophospholipid acyltransferase: MYCTH_2304133.
  2-Acyl-sn-glycero-3-phosphoethanolamine => sn-Glycero-3-phosphoethanolamine. 2-Acyl-sn-glycero-3-phosphoethanolamine + H2O <=> Fatty acid + sn-Glycero-3-phosphoethanolamine (R03417, EC 3.1.1.5). Catalysed by lysophospholipid hydrolase: MYCTH_2299100.
  CDP-diacylglycerol => Phosphatidylglycerophosphate. CDP-diacylglycerol + sn-Glycerol 3-phosphate <=> CMP + Phosphatidylglycerophosphate (R01801, EC 2.7.8.5). Catalysed by CDP-diacylglycerol---glycerol-3-phosphate 3-phosphatidyltransferase: MYCTH_2301522.
  Phosphatidylglycerophosphate => Phosphatidylglycerol. Phosphatidylglycerophosphate + H2O <=> Phosphatidylglycerol + Orthophosphate (R02029, EC 3.1.3.27). Catalysed by phosphatidylglycerophosphatase: MYCTH_2116929.
  Phosphatidylglycerol => 1,2-Diacyl-sn-glycerol + 1,2-Diacyl-sn-glycerol. Phosphatidylglycerol + H2O <=> 1,2-Diacyl-sn-glycerol + sn-Glycerol 3-phosphate (R02027, EC 3.1.4.-). Catalysed by phosphatidylglycerol phospholipase C: MYCTH_2142854.
  CDP-diacylglycerol + Phosphatidylglycerol => Cardiolipin. Phosphatidylglycerol + CDP-diacylglycerol <=> Cardiolipin + CMP (R02030, EC 2.7.8.41). Catalysed by cardiolipin synthase (CMP-forming): MYCTH_2304036.
  Cardiolipin => Monolysocardiolipin. Cardiolipin + H2O <=> Monolysocardiolipin + Fatty acid (R09038, EC 3.1.1.-). Catalysed by cardiolipin-specific phospholipase: MYCTH_2310203.
  Monolysocardiolipin => Cardiolipin. Acyl-CoA + Monolysocardiolipin <=> CoA + Cardiolipin (R09037, EC 2.3.1.-). Catalysed by monolysocardiolipin acyltransferase: MYCTH_2304851.
  CDP-diacylglycerol => 1-Phosphatidyl-D-myo-inositol. CDP-diacylglycerol + myo-Inositol <=> CMP + 1-Phosphatidyl-D-myo-inositol (R01802, EC 2.7.8.11). Catalysed by CDP-diacylglycerol--inositol 3-phosphatidyltransferase: MYCTH_2311495.
  1-Acylglycerophosphoinositol => 1-Phosphatidyl-D-myo-inositol. Acyl-CoA + 1-Acylglycerophosphoinositol <=> CoA + 1-Phosphatidyl-D-myo-inositol (R09034, EC 2.3.1.-). Catalysed by lysophospholipid acyltransferase: MYCTH_2304133.
  1-Acyl-sn-glycero-3-phosphoserine => Phosphatidylserine. Acyl-CoA + 1-Acyl-sn-glycero-3-phosphoserine <=> CoA + Phosphatidylserine (R09035, EC 2.3.1.-). Catalysed by lysophospholipid acyltransferase: MYCTH_2304133.
  1-Acyl-sn-glycero-3-phosphoglycerol => Phosphatidylglycerol. Acyl-CoA + 1-Acyl-sn-glycero-3-phosphoglycerol <=> CoA + Phosphatidylglycerol (R09036, EC 2.3.1.-). Catalysed by lysophospholipid acyltransferase: MYCTH_2304133.

[Other genes on the map]
  MYCTH_2296151: hypothetical protein [K13333; EC 3.1.1.5]

[Modules complete in this genome]
  Phosphatidylcholine (PC) biosynthesis, PE => PC (M00091)
  Phosphatidylethanolamine (PE) biosynthesis, ethanolamine => PE (M00092)
  Phosphatidylethanolamine (PE) biosynthesis, PA => PS => PE (M00093)
